# Nitrogen metabolism - Thermosulfidibacter takaii
KEGG pathway ttk00910
Organism: Thermosulfidibacter takaii (Prokaryotes > Bacteria > Thermosulfidibacterota > Thermosulfidibacter)
The steps and any description are KEGG's general ones. This genome's genes are matched to them by orthology.
Class: Metabolism > Energy metabolism

The biological process of the nitrogen cycle is a complex interplay among different microorganisms catalyzing different reactions, where nitrogen is found in various oxidation states ranging from +5 in nitrate to -3 in ammonia. The core nitrogen cycle involves four reduction pathways and two oxidation pathways. Nitrogen fixation is the process of reducing atmospheric molecular nitrogen to ammonia, a biologically useful reduced form incorporated into amino acids and other vital compounds. The ability of fixing atmospheric nitrogen by the nitrogenase enzyme complex is present in restricted prokaryotes (diazotrophs). The other reduction pathways are assimilatory nitrate reduction and dissimilatory nitrate reduction both for conversion to ammonia, and denitrification. Denitrification is a respiration in which nitrate or nitrite is reduced as a terminal electron acceptor under low oxygen or anoxic conditions, producing gaseous nitrogen compounds (N2, NO and N2O) to the atmosphere. The two oxidation pathways are nitrification and anaerobic ammonium oxidation (anammox). Nitrification is the oxidation of ammonia (NH3) with oxygen into nitrite followed by the oxidation of nitrite into nitrate. The first step is performed by ammonia-oxidizing microorganisms (e.g., Nitrosomonas and Nitrosococcus) and the second step by nitrite-oxidizing microorganisms (e.g., Nitrobacter). Anammox is a biochemical process of oxidizing ammonium (NH4+) into dinitrogen gas (N2) using nitrite as an electron acceptor. It occurs in the anammoxosome, a membrane bound compartment inside the cytoplasm, of anammox bacteria (e.g., Planctomycetes).

Reactions:
Hydroxylamine => Nitrite. Hydroxylamine + H2O + 4 Ferricytochrome c <=> Nitrite + 4 Ferrocytochrome c + 5 H+ (R10164, EC 1.7.2.6). Catalysed by hydroxylamine dehydrogenase: TST_0960, TST_1228.
Nitrate <=> Nitrite. Nitrite + Acceptor + H2O <=> Nitrate + Reduced acceptor (R00798, EC 1.7.99.-). Catalysed by nitrate reductase (cytochrome): napA (TST_0075).
Nitrate => Nitrite. 2 Ferrocytochrome + Nitrate <=> 2 Ferricytochrome + Nitrite + H2O (R03071, EC 1.9.6.1). Catalysed by nitrate reductase (cytochrome): napA.
Ammonia => L-Glutamine. ATP + L-Glutamate + Ammonia <=> ADP + Orthophosphate + L-Glutamine (R00253, EC 6.3.1.2). Catalysed by glutamine synthetase: glnA (TST_0471).
L-Glutamate <=> Ammonia. L-Glutamate + NAD+ + H2O <=> 2-Oxoglutarate + Ammonia + NADH + H+ (R00243, EC 1.4.1.2). Catalysed by glutamate dehydrogenase: gdh (TST_0099).
L-Glutamate <=> Ammonia. L-Glutamate + NADP+ + H2O <=> 2-Oxoglutarate + Ammonia + NADPH + H+ (R00248, EC 1.4.1.13). Catalysed by glutamate synthase (NADPH) small chain: gltD (TST_0695).
L-Glutamine => L-Glutamate. 2 L-Glutamate + NADP+ <=> L-Glutamine + 2-Oxoglutarate + NADPH + H+ (R00114, EC 1.4.1.13). Catalysed by glutamate synthase (NADPH) small chain: gltD.
Hydroxylamine => Ammonia. Ammonia + NAD+ + H2O <=> Hydroxylamine + NADH + H+ (R00143, EC 1.7.99.1). Catalysed by hydroxylamine reductase: hcp (TST_0686).
2-Nitropropane => Nitrite. Ethylnitronate + Oxygen + Reduced FMN <=> Acetaldehyde + Nitrite + FMN + H2O (R00025, EC 1.13.12.16). Catalysed by nitronate monooxygenase: TST_1711.

Compounds on the reference map, across all species:
Oxygen; CO2; Ammonia; L-Glutamate; Formate; L-Glutamine; Nitrite; Carbamoyl phosphate; Hydroxylamine; Nitrate; HCO3-; Formamide; Nitric oxide; Nitrogen; Nitrile; Nitrous oxide; Cyanate; Carbamate; Hydrazine; Nitroalkane

Related pathways:
Arginine biosynthesis; Alanine, aspartate and glutamate metabolism; Glyoxylate and dicarboxylate metabolism; Methane metabolism; Other carbon fixation pathways
